Proline biosynthesis in Desulfoscipio gibsoniae DSM 7213

Genome GCF_000233715.2 (Clostridia); 3 of 4 orthologous groups present.

- ProB, Glutamate 5-kinase (COG0263; EC 2.7.2.11): DESGI_RS15620 (WP_245561221.1, 372 aa)
- ProA, Gamma-glutamyl phosphate reductase (COG0014; EC 1.2.1.41): DESGI_RS15615 (WP_041285598.1, 416 aa)
- ProC, Pyrroline-5-carboxylate reductase (COG0345; EC 1.5.1.2): DESGI_RS17195 (WP_006520333.1, 274 aa)
Not found in this genome: OCDMu (COG2423)
